Organism: Teichococcus aestuarii. Proteins placed by automatic annotation (unreviewed entries).

Sub-pathway: 3-deoxy-D-manno-octulosonate from D-ribulose 5-phosphate
Step 2 of 3: 3-deoxy-8-phosphooctulonate synthase (EC 2.5.1.55). Genes: kdsA (CR165_16520, A0A2U1V144)
  D-arabinose 5-phosphate + phosphoenolpyruvate + H2O = 3-deoxy-alpha-D-manno-2-octulosonate-8-phosphate + phosphate [RHEA:14053]

Pathway: 3-deoxy-D-manno-octulosonate biosynthesis (carbohydrate biosynthesis) in Teichococcus aestuarii.
